# mitochondrial electron transport / ATP synthesis > NADH-DH (type I) > complex I;cell

Organism: Chlamydomonas reinhardtii
Source: MapMan bin assignment (MapMan 3, JGI v5.5)

mitochondrial electron transport / ATP synthesis > NADH-DH (type I) > complex I;cell > motility (1):
- CHLRE_02g088000v5 (uncharacterized protein)

Parent bin: mitochondrial electron transport / ATP synthesis > NADH-DH (type I)
Child terms with annotated genes: mitochondrial electron transport / ATP synthesis > NADH-DH (type I) > complex I;cell > motility (1)
